# D-Amino acid metabolism - Butyricimonas faecalis
KEGG pathway buy00470
Organism: Butyricimonas faecalis (Prokaryotes > Bacteria > Bacteroidota > Butyricimonas)
Derived from the reference map by orthology, which does not show that the pathway is active here.
Class: Metabolism > Metabolism of other amino acids

## Reactions
* L-Alanine <=> D-Alanine (R00401, EC 5.1.1.1). Catalysed by Alr-MurF fusion protein: D8S85_08835.
* D-Alanine => D-Alanyl-D-alanine. ATP + 2 D-Alanine <=> ADP + Orthophosphate + D-Alanyl-D-alanine (R01150, EC 6.3.2.4). Catalysed by D-alanine-D-alanine ligase: D8S85_09005.
* D-Glutamine => D-Glutamate. D-Glutamine + H2O <=> D-Glutamate + Ammonia (R01579, EC 3.5.1.2). Catalysed by glutaminase: D8S85_00095, D8S85_12850.
* D-Glutamate => UDP-N-acetylmuramoyl-L-alanyl-D-glutamate. ATP + UDP-N-acetylmuramoyl-L-alanine + D-Glutamate <=> ADP + Orthophosphate + UDP-N-acetylmuramoyl-L-alanyl-D-glutamate (R02783, EC 6.3.2.9). Catalysed by UDP-N-acetylmuramoylalanine--D-glutamate ligase: murD (D8S85_05265).
* L-Glutamate <=> D-Glutamate (R00260, EC 5.1.1.3). Catalysed by glutamate racemase: murI (D8S85_08115).
* meso-2,6-Diaminoheptanedioate => L-Lysine. meso-2,6-Diaminoheptanedioate <=> L-Lysine + CO2 (R00451, EC 4.1.1.20). Catalysed by diaminopimelate decarboxylase: lysA (D8S85_18460).
* D-Lysine <=> (2R,5S)-2,5-Diaminohexanoate (R02852, EC 5.4.3.3). Catalysed by beta-lysine 5,6-aminomutase alpha subunit: D8S85_10245; beta-lysine 5,6-aminomutase beta subunit: D8S85_10250.
